coenzyme A biosynthesis I (prokaryotic)

Organism: Kalanchoe laxiflora
Source: KlaxifloraCyc enzyme list, placed on PMN pathways by enzyme name (computationally predicted pathway/genome database)

Steps:
1. (R)-4'-phosphopantothenate + L-cysteine + CTP => (R)-4'-phosphopantothenoyl-L-cysteine + diphosphate + CMP + H+ (EC 6.3.2.5; P-PANTOCYSLIG-RXN)
   enzyme: phosphopantothenoylcysteine synthetase, encoded by Kalax.1117s0003, Kalax.0713s0002, Kalax.0064s0043
2. H+ + (R)-4'-phosphopantothenoyl-L-cysteine => 4'-phosphopantetheine + CO2 (EC 4.1.1.36; P-PANTOCYSDECARB-RXN)
   enzyme: 4'-phosphopantothenoylcysteine decarboxylase, encoded by Kalax.0022s0144, Kalax.0503s0009, Kalax.0054s0021, Kalax.0108s0052, Kalax.0632s0011
3. H+ + 4'-phosphopantetheine + ATP => 3'-dephospho-CoA + diphosphate (EC 2.7.7.3; PANTEPADENYLYLTRAN-RXN)
   enzyme: pantetheine-phosphate adenylyltransferase, encoded by Kalax.0156s0009, Kalax.0015s0180, Kalax.0621s0015
4. 3'-dephospho-CoA + ATP => coenzyme A + ADP + H+ (EC 2.7.1.24; DEPHOSPHOCOAKIN-RXN)
   enzyme: dephospho-CoA kinase, encoded by Kalax.0143s0066, Kalax.0276s0035

Genes (13): Kalax.1117s0003, Kalax.0713s0002, Kalax.0064s0043, Kalax.0022s0144, Kalax.0503s0009, Kalax.0054s0021, Kalax.0108s0052, Kalax.0632s0011, Kalax.0156s0009, Kalax.0015s0180, Kalax.0621s0015, Kalax.0143s0066, Kalax.0276s0035

Identifier: COA-PWY
Synonyms: CoA biosynthesis
Pathway class: Coenzyme A Biosynthesis
Linked pathways: (R)-4'-phosphopantothenate -> phosphopantothenate biosynthesis I; 3'-dephospho-CoA -> citrate lyase activation
Evidence in the reference record: experimental

Summary (from the reference record of this pathway):
General background: Coenzyme A (CoA) is a cofactor of ubiquitous occurrence in plants, bacteria and animals needed in a large number of enzymatic reactions central to intermediary metabolism, including the oxidation of fatty acids, carbohydrates, and amino acids. Coenzyme A is the common acyl carrier in prokaryotic and eukaryotic cells required for a multitude of reactions for both biosynthetic and degradative pathways amongst others forming derivatives that are key intermediates in energy metabolism [PMID 16415216]. The biosynthesis of CoA is of equal importance with regard to its recognition as a target for antibacterial drug discovery and to the association of human neurodegenerative disorder with mutations in pantothenate kinase [PMID 15893380]. About the pathway: The biosynthesis of CoA is carried out from pantothenate in five enzymatic steps. All of the enzymes involved have been recently identified in Arabidopsis thaliana and the metabolic sequence confirmed in vitro by combining the recombinant enzymes [PMID 12860978]. Pantothenate kinase, the enzyme catalyzing the first step, phosphorylates 4'-phosphopantothenate to 4'-phosphopantothenate followed by the addition of cysteine resulting in the formation of (R)-4'-phospho-N-pantothenoylcysteine (PPC). PPC is decarboxylated in the next reaction to 4'-phosphopantetheine and then in two successive reactions converted to CoA by the enzymatic action of 4'-phosphopantetheine adenylyltransferase and dephospho-CoA kinase [PMID 12860978] [PMID 12614618]. The reactions in the biosynthetic route towards CoA parallel the reaction sequence obtained in bacteria but differ regarding the functionality of the involved enzymes. In plants every step is catalyzed by single monofunctional enzymes, whereas in bacteria and mammals bifunctional enzymes are employed [PMID 16415216].
